IMP biosynthesis via salvage pathway in Tursiops truncatus

Class: Purine metabolism. Proteins placed by automatic annotation (unreviewed entries).

Sub-pathway: IMP from AMP
Step 1 of 1: AMP deaminase (EC 3.5.4.6). Genes: AMPD1 (A0A2U3V593), AMPD2 (A0A6J3RU92), AMPD3 (A0A6J3RV02)
  AMP + H2O + H(+) = IMP + NH4(+) [RHEA:14777]

Sub-pathway: IMP from hypoxanthine
Step 1 of 1: hypoxanthine phosphoribosyltransferase (EC 2.4.2.8). Genes: PRTFDC1 (A0A2U4B7D3)
  IMP + diphosphate = hypoxanthine + 5-phospho-alpha-D-ribose 1-diphosphate [RHEA:17973]
Step 1 of 1: hypoxanthine phosphoribosyltransferase (EC 2.4.2.8). Genes: HPRT1 (A0A2U4A1T7)
  IMP + diphosphate = hypoxanthine + 5-phospho-alpha-D-ribose 1-diphosphate [RHEA:17973]
  GMP + diphosphate = guanine + 5-phospho-alpha-D-ribose 1-diphosphate [RHEA:25424]
Step 1 of 1: hypoxanthine phosphoribosyltransferase (EC 2.4.2.8). Genes: Q06YX2
  GMP + diphosphate = guanine + 5-phospho-alpha-D-ribose 1-diphosphate [RHEA:25424]
  IMP + diphosphate = hypoxanthine + 5-phospho-alpha-D-ribose 1-diphosphate [RHEA:17973]
